UMP biosynthesis via salvage pathway in Erysiphe necator

Class: Pyrimidine metabolism. Proteins placed by automatic annotation (unreviewed entries).

Sub-pathway: UMP from uridine
Step 1 of 1: uridine/cytidine kinase (EC 2.7.1.48). Genes: EV44_g1566 (A0A0B1P3U9)
  uridine + ATP = UMP + ADP + H(+) [RHEA:16825]
  cytidine + ATP = CMP + ADP + H(+) [RHEA:24674]
